# Butanoate metabolism - Streptomyces phytohabitans
KEGG pathway spih00650
Organism: Streptomyces phytohabitans (Prokaryotes > Bacteria > Actinomycetota > Streptomyces)
Projected from a reference pathway through KEGG orthologs, so not all of it need apply to this organism.
Only part of this genome's gene assignments is listed here.
Class: Metabolism > Carbohydrate metabolism

Reactions:
  Acetyl-CoA <=> Acetoacetyl-CoA. 2 Acetyl-CoA <=> CoA + Acetoacetyl-CoA (R00238, EC 2.3.1.9). Catalysed by acetyl-CoA C-acetyltransferase: ABXR15_02140.
  4-Aminobutanoate <=> Succinate semialdehyde. 4-Aminobutanoate + 2-Oxoglutarate <=> Succinate semialdehyde + L-Glutamate (R01648, EC 2.6.1.19). Catalysed by 4-aminobutyrate aminotransferase / (S)-3-amino-2-methylpropionate transaminase / 5-aminovalerate transaminase: gabT (ABXR15_05780).
  Succinate <=> Fumarate. Quinone + Succinate <=> Hydroquinone + Fumarate (R02164, EC 1.3.5.1). Catalysed by succinate dehydrogenase flavoprotein subunit: ABXR15_08050, sdhA (ABXR15_09175), ABXR15_22040; succinate dehydrogenase iron-sulfur subunit: ABXR15_09180; succinate dehydrogenase cytochrome b subunit: ABXR15_22045.
  Pyruvate => (S)-2-Acetolactate. (S)-2-Acetolactate + CO2 <=> 2 Pyruvate (R00226, EC 2.2.1.6). Catalysed by acetolactate synthase I/II/III large subunit: ABXR15_02325; acetolactate synthase I/III small subunit: ilvN (ABXR15_06355).
  Pyruvate => Acetyl-CoA. 2 Reduced ferredoxin + Acetyl-CoA + CO2 + 2 H+ <=> 2 Oxidized ferredoxin + Pyruvate + CoA (R01196, EC 1.2.7.11). Catalysed by 2-oxoglutarate/2-oxoacid ferredoxin oxidoreductase subunit beta: ABXR15_10215.
  Crotonoyl-CoA <=> (S)-3-Hydroxybutanoyl-CoA. (S)-3-Hydroxybutanoyl-CoA <=> Crotonoyl-CoA + H2O (R03026, EC 4.2.1.17). Catalysed by enoyl-CoA hydratase: ABXR15_06625; 3-hydroxyacyl-CoA dehydrogenase / enoyl-CoA hydratase / 3-hydroxybutyryl-CoA epimerase: ABXR15_02135.
  (S)-3-Hydroxybutanoyl-CoA <=> Acetoacetyl-CoA. (S)-3-Hydroxybutanoyl-CoA + NAD+ <=> Acetoacetyl-CoA + NADH + H+ (R01975, EC 1.1.1.35). Catalysed by 3-hydroxyacyl-CoA dehydrogenase / enoyl-CoA hydratase / 3-hydroxybutyryl-CoA epimerase: ABXR15_02135.
  (S)-3-Hydroxybutanoyl-CoA <=> (R)-3-Hydroxybutanoyl-CoA (R03276, EC 5.1.2.3). Catalysed by 3-hydroxyacyl-CoA dehydrogenase / enoyl-CoA hydratase / 3-hydroxybutyryl-CoA epimerase: ABXR15_02135.
  Crotonoyl-CoA => Butanoyl-CoA. Butanoyl-CoA + NADP+ <=> Crotonoyl-CoA + NADPH + H+ (R09738, EC 1.3.1.86). Catalysed by crotonyl-CoA reductase: ccrA (ABXR15_03205).
